Organism: Mus musculus
Source: Rat Genome Database disease ontology annotations
Evidence codes: ISO sequence orthology

Genes annotated directly (1):
- Mlh3 (mutL homolog 3): ISO from CTD; ISO from ClinVar PMID:11586295 | susceptibility, ISO from OMIM

Disease: hereditary nonpolyposis colorectal cancer type 7
A Lynch syndrome that has material basis in mutation in the MLH3 gene on chromosome 14q24.3.
Identifier: DOID:0070276
Synonyms: hereditary nonpolyposis colorectal cancer-7; HNPCC7; MLH3-related Lynch syndrome
Parent terms: is a Lynch syndrome
